MapMan bin: Solute transport > channels > MCU calcium uniporter complex > channel component MCU
Species: Phyllostachys edulis
Database: MapMan bin assignment (PLAZA 5.0)
Identifier: 24.3.15.1
Parent bin: Solute transport > channels > MCU calcium uniporter complex

Genes assigned to this bin (13):
- PH02Gene04465
- PH02Gene17547
- PH02Gene03720
- PH02Gene47853
- PH02Gene27735
- PH02Gene19532
- PH02Gene19163
- PH02Gene09441
- PH02Gene22103
- PH02Gene01546
- PH02Gene11091
- PH02Gene08780
- PH02Gene01537
